Peptidoglycan recycling in Sodalis glossinidius str. 'morsitans'

Class: Cell wall biogenesis. Proteins placed by automatic annotation (unreviewed entries).

Member: UDP-N-acetylmuramate L-alanyl-gamma-D-glutamyl-meso-2,6-diaminoheptanedioate ligase (EC 6.3.2.45). Genes: mpl (SG0357, Q2NW43)
  UDP-N-acetyl-alpha-D-muramate + L-alanyl-gamma-D-glutamyl-meso-2,6-diaminopimelate + ATP = UDP-N-acetyl-alpha-D-muramoyl-L-alanyl-gamma-D-glutamyl-meso-2,6-diaminopimelate + ADP + phosphate + H(+) [RHEA:29563]
